Pathway: Mycolic acid biosynthesis - Photobacterium atrarenae
KEGG pathway pate00074
Organism: Photobacterium atrarenae (Prokaryotes > Bacteria > other Gammaproteobacteria > Photobacterium)
Genes are placed on KEGG's reference pathway by orthology. The organism may not use every step.
Only part of this genome's gene assignments is listed here.
Class: Metabolism > Lipid metabolism

## Reactions
  Malonyl-CoA + Acyl-carrier protein => Malonyl-[acyl-carrier protein]. Malonyl-CoA + Acyl-carrier protein <=> CoA + Malonyl-[acyl-carrier protein] (R01626, EC 2.3.1.39). Catalysed by [acyl-carrier-protein] S-malonyltransferase: fabD (NNL38_10530).
  Apo-[acyl-carrier protein] => Acyl-carrier protein. CoA + Apo-[acyl-carrier protein] <=> Adenosine 3',5'-bisphosphate + Acyl-carrier protein (R01625, EC 2.7.8.7). Catalysed by holo-[acyl-carrier protein] synthase: acpS (NNL38_02445); enterobactin synthetase component D / holo-[acyl-carrier protein] synthase: NNL38_12740.
